Protein glycosylation in Saccharomonospora piscinae

Class: Protein modification. Proteins placed by automatic annotation (unreviewed entries).

Other members. Genes: B1813_10145 (A0A1V9A674)
